Riboflavin biosynthesis in Meira miltonrushii

Class: Cofactor biosynthesis. Proteins placed by automatic annotation (unreviewed entries).

Sub-pathway: 2-hydroxy-3-oxobutyl phosphate from D-ribulose 5-phosphate
Step 1 of 1: 3,4-dihydroxy-2-butanone-4-phosphate synthase (EC 4.1.99.12). Genes: FA14DRAFT_166768 (A0A316VJ89)
  D-ribulose 5-phosphate = (2S)-2-hydroxy-3-oxobutyl phosphate + formate + H(+) [RHEA:18457]

Sub-pathway: riboflavin from 2-hydroxy-3-oxobutyl phosphate and 5-amino-6-(D-ribitylamino)uracil
Step 1 of 2: 6,7-dimethyl-8-ribityllumazine synthase (EC 2.5.1.78). Genes: FA14DRAFT_159318 (A0A316VL89)
  (2S)-2-hydroxy-3-oxobutyl phosphate + 5-amino-6-(D-ribitylamino)uracil = 6,7-dimethyl-8-(1-D-ribityl)lumazine + phosphate + 2 H2O + H(+) [RHEA:26152]
